Mitochondrial fatty acid beta-oxidation in Lottia gigantea

Class: Lipid metabolism. Proteins placed by automatic annotation (unreviewed entries).

Member: long-chain-acyl-CoA dehydrogenase (EC 1.3.8.8). Genes: LOTGIDRAFT_158547 (V4AQF8)
  hexanoyl-CoA + oxidized [electron-transfer flavoprotein] + H(+) = (2E)-hexenoyl-CoA + reduced [electron-transfer flavoprotein] [RHEA:43464]
  tetradecanoyl-CoA + oxidized [electron-transfer flavoprotein] + H(+) = (2E)-tetradecenoyl-CoA + reduced [electron-transfer flavoprotein] [RHEA:47316]
  oxidized [electron-transfer flavoprotein] + hexadecanoyl-CoA + H(+) = (2E)-hexadecenoyl-CoA + reduced [electron-transfer flavoprotein] [RHEA:43448]
  dodecanoyl-CoA + oxidized [electron-transfer flavoprotein] + H(+) = (2E)-dodecenoyl-CoA + reduced [electron-transfer flavoprotein] [RHEA:47296]
  decanoyl-CoA + oxidized [electron-transfer flavoprotein] + H(+) = (2E)-decenoyl-CoA + reduced [electron-transfer flavoprotein] [RHEA:48176]
  octanoyl-CoA + oxidized [electron-transfer flavoprotein] + H(+) = (2E)-octenoyl-CoA + reduced [electron-transfer flavoprotein] [RHEA:48180]
  octadecanoyl-CoA + oxidized [electron-transfer flavoprotein] + H(+) = (2E)-octadecenoyl-CoA + reduced [electron-transfer flavoprotein] [RHEA:47240]
  a long-chain 2,3-saturated fatty acyl-CoA + oxidized [electron-transfer flavoprotein] + H(+) = a long-chain (2E)-enoyl-CoA + reduced [electron-transfer flavoprotein] [RHEA:17721]
  oxidized [electron-transfer flavoprotein] + (9Z)-octadecenoyl-CoA + H(+) = (2E,9Z)-octadecadienoyl-CoA + reduced [electron-transfer flavoprotein] [RHEA:47300]
  eicosanoyl-CoA + oxidized [electron-transfer flavoprotein] + H(+) = (2E)-eicosenoyl-CoA + reduced [electron-transfer flavoprotein] [RHEA:47236]
  docosanoyl-CoA + oxidized [electron-transfer flavoprotein] + H(+) = (2E)-docosenoyl-CoA + reduced [electron-transfer flavoprotein] [RHEA:47228]
  (5Z)-tetradecenoyl-CoA + oxidized [electron-transfer flavoprotein] + H(+) = (2E,5Z)-tetradecadienoyl-CoA + reduced [electron-transfer flavoprotein] [RHEA:47448]
  tetracosanoyl-CoA + oxidized [electron-transfer flavoprotein] + H(+) = (2E)-tetracosenoyl-CoA + reduced [electron-transfer flavoprotein] [RHEA:47232]
